L-isoleucine biosynthesis in Candidimonas nitroreducens

Class: Amino-acid biosynthesis. Proteins placed by automatic annotation (unreviewed entries).

Sub-pathway: 2-oxobutanoate from L-threonine
Step 1 of 1: threonine ammonia-lyase (EC 4.3.1.19). Genes: ilvA (CEY11_12585, A0A225MJD5)
  L-threonine = 2-oxobutanoate + NH4(+) [RHEA:22108]

Sub-pathway: L-isoleucine from 2-oxobutanoate
Step 1 of 4: acetolactate synthase (EC 2.2.1.6). Genes: ilvB (CEY11_17935, A0A225M629), CEY11_17930 (A0A225M6M5), ilvB (CEY11_05420, A0A225MRC2)
  2 pyruvate + H(+) = (2S)-2-acetolactate + CO2 [RHEA:25249]
Step 2 of 4: ketol-acid reductoisomerase (NADP(+)) (EC 1.1.1.86); ketol-acid reductoisomerase [NAD(P)(+)] (EC 1.1.1.383). Genes: ilvC (CEY11_17925, A0A225M5Z9)
  (2R)-2,3-dihydroxy-3-methylbutanoate + NADP(+) = (2S)-2-acetolactate + NADPH + H(+) [RHEA:22068]
  (2R,3R)-2,3-dihydroxy-3-methylpentanoate + NADP(+) = (S)-2-ethyl-2-hydroxy-3-oxobutanoate + NADPH + H(+) [RHEA:13493]
Step 3 of 4: dihydroxy-acid dehydratase (EC 4.2.1.9). Genes: ilvD (CEY11_18680, A0A225MBA9), ilvD (CEY11_05140, A0A225MR29)
  (2R)-2,3-dihydroxy-3-methylbutanoate = 3-methyl-2-oxobutanoate + H2O [RHEA:24809]
  (2R,3R)-2,3-dihydroxy-3-methylpentanoate = (S)-3-methyl-2-oxopentanoate + H2O [RHEA:27694]
Step 3 of 4: dihydroxy-acid dehydratase (EC 4.2.1.9). Genes: ilvD (CEY11_00100, A0A225N2U2)
  (2R,3R)-2,3-dihydroxy-3-methylpentanoate = (S)-3-methyl-2-oxopentanoate + H2O [RHEA:27694]
  (2R)-2,3-dihydroxy-3-methylbutanoate = 3-methyl-2-oxobutanoate + H2O [RHEA:24809]
Step 4 of 4: branched-chain-amino-acid transaminase (EC 2.6.1.42). Genes: ilvE (CEY11_07885, A0A225MKN9)
  L-valine + 2-oxoglutarate = 3-methyl-2-oxobutanoate + L-glutamate [RHEA:24813]
  L-leucine + 2-oxoglutarate = 4-methyl-2-oxopentanoate + L-glutamate [RHEA:18321]
  L-isoleucine + 2-oxoglutarate = (S)-3-methyl-2-oxopentanoate + L-glutamate [RHEA:24801]
